Pathway: DNA replication - Thalassomonas actiniarum
KEGG pathway tact03030
Organism: Thalassomonas actiniarum (Prokaryotes > Bacteria > other Gammaproteobacteria > Thalassomonas)
Projected from a reference pathway through KEGG orthologs, so not all of it need apply to this organism.
Class: Genetic Information Processing > Replication and repair

Genes:
dnaQ (SG35_018460): DNA polymerase III subunit epsilon [K02342; EC 2.7.7.7]
SG35_002855: DNA polymerase III subunit epsilon [K02342; EC 2.7.7.7]
SG35_008790: 3'-5' exonuclease [K02342; EC 2.7.7.7]
dnaE (SG35_020540): DNA polymerase III subunit alpha [K02337; EC 2.7.7.7]
dnaX (SG35_009815): DNA polymerase III subunit gamma/tau [K02343; EC 2.7.7.7]
SG35_016760: DNA polymerase III subunit [K02341; EC 2.7.7.7]
holA (SG35_008125): DNA polymerase III subunit delta [K02340; EC 2.7.7.7]
SG35_025930: DNA polymerase III subunit chi [K02339; EC 2.7.7.7]
dnaN (SG35_000010): DNA polymerase III subunit beta [K02338; EC 2.7.7.7]
dnaB (SG35_024275): replicative DNA helicase [K02314; EC 5.6.2.3]
dnaG (SG35_004085): DNA primase [K02316; EC 2.7.7.101]
ssb (SG35_002690): single-stranded DNA-binding protein [K03111]
SG35_022380: viroplasmin family protein [K03469; EC 3.1.26.4]
rnhB (SG35_020545): ribonuclease HII [K03470; EC 3.1.26.4]
polA (SG35_000650): DNA polymerase I [K02335; EC 2.7.7.7]
ligA (SG35_011585): NAD-dependent DNA ligase LigA [K01972; EC 6.5.1.2]
